One subsystem of EMBL GEMs Halanaerobium saccharolyticum subsp saccharolyticum DSM 6643 type strain DSM 6643, a genome-scale metabolic model of Halanaerobium saccharolyticum subsp saccharolyticum DSM 6643 type strain DSM 6643: 5 reactions and 2 genes.
The model file names no subsystems; reactions are grouped by the subsystem or pathway that their identifiers have in BiGG, VMH, KEGG or MetaCyc, so a group may be only a fragment of its pathway.

reaction | equation | compartment | EC | gene rule | PMID
3  nucleotidase  3  AMP | H2O + 3'-AMP → Adenosine + Phosphate | cytosol | 3.1.3.6 | WP_005487595.1 | -
3  nucleotidase  3  UMP | H2O + 3'-UMP → Phosphate + Uridine | cytosol | 3.1.3.6 | WP_005487595.1 | -
3  nucleotidase  3  cMP | H2O + 3'-cmp → Cytidine + Phosphate | cytosol | 3.1.3.6 | WP_005487595.1 | -
3  nucleotidase  guanosine 3  phosphate | H2O + 3'-GMP → Guanosine + Phosphate | cytosol | 3.1.3.6 | WP_005487595.1 | -
Phosphoribosylaminoimidazole synthetase | ATP + 2-(Formamido)-N1-(5-phospho-D-ribosyl)acetamidine → ADP + 5-amino-1-(5-phospho-D-ribosyl)imidazole + H+ + Phosphate | cytosol | 6.3.3.1 | WP_005489070.1 | -

Genes: WP_005487595.1, WP_005489070.1

Subsystem: Nucleotides and nucleic acids